Organism: Ancylomarina salipaludis. Proteins placed by automatic annotation (unreviewed entries).

Member: UDP-3-O-(3-hydroxymyristoyl)glucosamine N-acyltransferase (EC 2.3.1.191). Genes: lpxD (EO244_11295, A0A4Q1JKK4)
  a UDP-3-O-[(3R)-3-hydroxyacyl]-alpha-D-glucosamine + a (3R)-hydroxyacyl-[ACP] = a UDP-2-N,3-O-bis[(3R)-3-hydroxyacyl]-alpha-D-glucosamine + holo-[ACP] + H(+) [RHEA:53836]

Pathway: LPS lipid A biosynthesis (bacterial outer membrane biogenesis) in Ancylomarina salipaludis.
